Toll and Imd signaling pathway - Ostrinia nubilalis (European corn borer)
KEGG pathway onu04624
Organism: Ostrinia nubilalis (European corn borer) (Eukaryotes > Animals > Insects > Lepidoptera)
Genes are placed on KEGG's reference pathway by orthology. The organism may not use every step.
Class: Organismal Systems > Immune system

Interactions and regulation (reference wiring, genes placed by orthology)
Key: -> activation, -| inhibition, => induced expression, =| repressed expression, --- binding, -+- dissociation, ..> indirect effect, -/- lost interaction, ... state change.
PGRP-S2/PGRP-S1/135082271 [PGRP] -> 135086042 [MODSP]/135086152 [MODSP]/135086160 [MODSP]
PGRP-S2/PGRP-S1/135082271 [PGRP] --- 135077718 [GNBP1]/135077719 [GNBP1]/135077720 [GNBP1]
135077718 [GNBP1]/135077719 [GNBP1]/135077720 [GNBP1] -> 135086042 [MODSP]/135086152 [MODSP]/135086160 [MODSP]
spz5/135074095 [SPZ]/135074096 [SPZ] -> Tollo group (Tollo, Toll-6, 18w, 135076261 [TL], 135076263 [TL], 135076272 [TL], 135076286 [TL], 135076502 [TL], 135085239 [TL], 135085240 [TL])
Tollo group -> Myd88/135071610 [MYD88]
135082968 [IRAK4] --- Myd88/135071610 [MYD88]; pll
pll -> cact (phosphorylation)
cact --- Dorsal
slmb -> cact (ubiquitination)
Duox -> Hydrogen peroxide
Mekk1 -> lic (phosphorylation)
lic -> P38mapk (phosphorylation)
P38mapk -> Atf-2 (phosphorylation)
eff --- Uev1A; Diap2
Uev1A --- Ubc13
Diap2 --- Ubc13
Diap2 --- imd; Dredd (ubiquitination)
Dredd -> imd
Dredd --- 135082893 [FADD]
imd -> Tak1
Tak1 -> hep (phosphorylation)
Tak1 --- Tab2
hep -> bsk (phosphorylation)
135082893 [FADD] --- imd
pirk -| 135086620 [PGRP-LC]; imd
135086620 [PGRP-LC] -> imd
IKKbeta -> 135073808 [NFKB1]/135073810 [NFKB1] (phosphorylation)
casp -| 135073808 [NFKB1]/135073810 [NFKB1]
135073808 [NFKB1]/135073810 [NFKB1] -> 135082263 [PGRP-LB]/135082267 [PGRP-LB]/135082268 [PGRP-LB]; pirk

Genes
135077718: beta-1,3-glucan-binding protein-like isoform X1 [K20697]
135077719: beta-1,3-glucan-binding protein-like [K20697]
135077720: beta-1,3-glucan-binding protein-like [K20697]
PGRP-S2 (135073984): peptidoglycan recognition protein-like [K01446]
PGRP-S1 (135073986): peptidoglycan recognition protein-like isoform X1 [K01446]
135082271: peptidoglycan-recognition protein LB-like [K01446]
135086042: modular serine protease-like [K20674; EC 3.4.21.-]
135086152: modular serine protease-like [K20674; EC 3.4.21.-]
135086160: modular serine protease-like [K20674; EC 3.4.21.-]
135075771: serine protease persephone-like [K20671; EC 3.4.21.-]
spz5 (135071550): protein spaetzle 5 [K20694]
135074095: uncharacterized protein LOC135074095 [K20694]
135074096: uncharacterized protein LOC135074096 [K20694]
Tollo (135076254): toll-like receptor Tollo [K18809]
Toll-6 (135076257): toll-like receptor 6 [K18809]
135076261: toll-like receptor 6 [K18809]
135076263: toll-like receptor 6 [K18809]
135076272: toll-like receptor 7 [K18809]
18w (135076284): toll-like receptor 7 [K18809]
135076286: toll-like receptor 7 [K18809]
135076502: protein toll-like [K18809]
135085239: protein toll-like [K18809]
135085240: protein toll-like [K18809]
135071610: myeloid differentiation primary response protein MyD88-A-like isoform X1 [K04729]
Myd88 (135071618): myeloid differentiation primary response protein MyD88-A [K04729]
135082968: uncharacterized protein LOC135082968 [K04733; EC 2.7.11.1]
pll (135083897): serine/threonine-protein kinase pelle [K04730; EC 2.7.11.1]
cact (135072409): NF-kappa-B inhibitor cactus [K04734]
Dorsal (135072739): embryonic polarity protein dorsal isoform X1 [K09254]
slmb (135086072): F-box/WD repeat-containing protein 11 [K03362]
135082263: peptidoglycan-recognition protein LB-like [K24076; EC 3.5.1.28]
135082267: peptidoglycan-recognition protein LB-like [K24076; EC 3.5.1.28]
135082268: peptidoglycan-recognition protein LB-like [K24076; EC 3.5.1.28]
135086620: uncharacterized protein LOC135086620 isoform X1 [K24075]
pirk (135088366): uncharacterized protein LOC135088366 [K20701]
eff (135072640): ubiquitin-conjugating enzyme E2-17 kDa [K06689; EC 2.3.2.23]
Diap2 (135076207): baculoviral IAP repeat-containing protein 7-like isoform X1 [K16060]
Uev1A (135077608): ubiquitin-conjugating enzyme E2 variant 2 [K10704]
Ubc13 (135079423): ubiquitin-conjugating enzyme E2 N [K10580; EC 2.3.2.23]
imd (135073066): uncharacterized protein LOC135073066 [K20699]
135082893: uncharacterized protein LOC135082893 [K02373]
Dredd (135071990): caspase-8 [K04398; EC 3.4.22.61]
Tak1 (135078913): mitogen-activated protein kinase kinase kinase 7-like [K04427; EC 2.7.11.25]
Tab2 (135078970): uncharacterized protein LOC135078970 isoform X1 [K04404]
Mekk1 (135076427): uncharacterized protein LOC135076427 [K04428; EC 2.7.11.25]
lic (135074417): dual specificity mitogen-activated protein kinase kinase 6 [K04432; EC 2.7.12.2]
P38mapk (135073513): mitogen-activated protein kinase p38b-like isoform X1 [K04441; EC 2.7.11.24]
Atf-2 (135084736): uncharacterized protein LOC135084736 [K04450]
Duox (135075169): dual oxidase isoform X1 [K13411; EC 1.6.3.1, 1.11.1.-]
hep (135080089): dual specificity mitogen-activated protein kinase kinase 7-like [K04431; EC 2.7.12.2]
bsk (135078675): stress-activated protein kinase JNK [K04440; EC 2.7.11.24]
Jra (135080111): transcription factor Jun [K04448]
kay (135080690): transcription factor kayak isoform X1 [K09031]
IKKbeta (135078156): inhibitor of nuclear factor kappa-B kinase subunit alpha [K07209; EC 2.7.11.10]
135084081: titin-like [K09255]
135084093: titin homolog [K09255]
135073808: nuclear factor NF-kappa-B p110 subunit-like [K02580]
135073810: nuclear factor NF-kappa-B p110 subunit-like isoform X1 [K02580]
casp (135080200): LOW QUALITY PROTEIN: FAS-associated factor 1-like [K20703]
